# Lipid metabolism > lipid degradation > sphingolipid degradation > ceramidase activities > alkaline ceramidase (TOD1)

Organism: Tripterygium wilfordii
Source: MapMan bin assignment (PLAZA 5.0)

Genes assigned to this bin (2):
- TWI09G0924
- TWI73G0839

Identifier: 5.7.5.2.3
Parent bin: Lipid metabolism > lipid degradation > sphingolipid degradation > ceramidase activities
